familial expansile osteolysis
Mus musculus, Rat Genome Database disease ontology annotations

A bone remodeling disease characterized by increased bone remodeling with osteolytic lesions mainly affecting the appendicular skeleton, bone pain, pathological fractures, childhood onset of conductive hearing loss, and premature tooth loss that has material basis in heterozygous mutation in the TNFRSF11A gene on chromosome 18q21.33.

Identifier: DOID:0111542
Synonyms: EOF; FEO; HEPOD; hereditary expansile polyostotic osteolytic dysplasia; McCabe disease
Parent terms: is a autosomal dominant disease; is a Osteolysis
Evidence codes: ISO sequence orthology

Genes annotated directly (1):
- Tnfrsf11a (tumor necrosis factor receptor superfamily, member 11a, NFKB activator): ISO from CTD; ISO from OMIM; ISO from ClinVar PMID:10615125
